Naphthalene degradation - Actinobacillus porcitonsillarum
KEGG pathway apor00626
Organism: Actinobacillus porcitonsillarum (Prokaryotes > Bacteria > other Gammaproteobacteria > Actinobacillus)
Derived from the reference map by orthology, which does not show that the pathway is active here.
Class: Metabolism > Xenobiotics biodegradation and metabolism

Reactions
1-Hydroxymethylnaphthalene => 1-Naphthaldehyde. 1-Hydroxymethylnaphthalene + NAD+ <=> 1-Naphthaldehyde + NADH + H+ (R06917, EC 1.1.1.1). Catalysed by acetaldehyde dehydrogenase / alcohol dehydrogenase: DDU33_06765.
(2-Naphthyl)methanol => 2-Naphthaldehyde. (2-Naphthyl)methanol + NAD+ <=> 2-Naphthaldehyde + NADH + H+ (R06927, EC 1.1.1.1). Catalysed by acetaldehyde dehydrogenase / alcohol dehydrogenase: DDU33_06765.
